# Taurine and hypotaurine metabolism - Sulfitobacter dubius
KEGG pathway sdub00430
Organism: Sulfitobacter dubius (Prokaryotes > Bacteria > Alphaproteobacteria > Sulfitobacter)
Genes are placed on KEGG's reference pathway by orthology. The organism may not use every step.
Only part of this genome's gene assignments is listed here.
Class: Metabolism > Metabolism of other amino acids

## Reactions
- Taurine + Pyruvate <=> Sulfoacetaldehyde + L-Alanine (R05652, EC 2.6.1.77). Catalysed by taurine-pyruvate aminotransferase: R1T39_09670.
- L-Alanine <=> Pyruvate. L-Alanine + NAD+ + H2O <=> Pyruvate + Ammonia + NADH + H+ (R00396, EC 1.4.1.1). Catalysed by alanine dehydrogenase: ald (R1T39_09345).
